Polypeptide chain elongation in Jiangella asiatica

Class: Protein biosynthesis. Proteins placed by automatic annotation (unreviewed entries).

Other members. Genes: efp (E1269_08250, A0A4R5DJU0)
